DTDP-L-rhamnose biosynthesis in Amycolatopsis arida

Class: Carbohydrate biosynthesis. Proteins placed by automatic annotation (unreviewed entries).

Other members. Genes: SAMN05421810_105165 (A0A1I5WL91)
